Organism: Beta vulgaris
Source: MapMan bin assignment (PLAZA 5.0)

Genes assigned to this bin (1):
- EL10Ac1g01686

MapMan bin: Phytohormone action > ethylene > perception and signal transduction > signal transducer (EIN2)
Identifier: 11.5.2.6
Parent bin: Phytohormone action > ethylene > perception and signal transduction
